LPS core biosynthesis in Paracidovorax anthurii

Class: Bacterial outer membrane biogenesis. Proteins placed by automatic annotation (unreviewed entries).

Member: lipid IVA 3-deoxy-D-manno-octulosonic acid transferase (EC 2.4.99.12). Genes: AX018_102847 (A0A328YZL1)
  lipid IVA (E. coli) + CMP-3-deoxy-beta-D-manno-octulosonate = alpha-Kdo-(2->6)-lipid IVA (E. coli) + CMP + H(+) [RHEA:28066]
